Path2Models BMID000000142380: Propanoate metabolism
Organism: uncultured Sulfuricurvum sp. RIFRC-1
9 reactions and 14 genes.
The model assigns no subsystems; reactions are grouped by the KEGG pathway of their KEGG reaction, so a group may be only a fragment of its pathway. Arrows are two-way because the pipeline did not curate directions.

reaction | equation | compartment | EC | gene rule | PMID
Acetyl-CoA:carbon-dioxide ligase (ADP-forming) | H(+) + malonyl-CoA(5-) + ADP + phosphate <=> acetyl-CoA(4-) + ATP + bicarbonate | intracellular | 6.4.1.2 | B649_01660 or B649_04720 or B649_11220 or B649_11225 | -
(2S,3R)-3-Hydroxybutane-1,2,3-tricarboxylate hydro-lyase | (2S,3R)-3-hydroxybutane-1,2,3-tricarboxylate <=> (Z)-but-2-ene-1,2,3-tricarboxylate + H2O | intracellular | 4.2.1.99 | B649_05075 | -
ATP:propanoate adenylyltransferase | H(+) + ATP + propionate <=> diphosphate(3-) + propanoyl-AMP(1-) | intracellular | 2.8.3.1, 6.2.1.1, 6.2.1.17 | B649_03590 | -
Propionyladenylate:CoA propionyltransferase | H(+) + AMP + propionyl-CoA(4-) <=> CoA + propanoyl-AMP(1-) | intracellular | 6.2.1.1, 6.2.1.17 | B649_03590 | -
ATP:propanoate phosphotransferase | ATP + propionate <=> propanoyl phosphate + ADP | intracellular | 2.7.2.1, 2.7.2.15 | B649_05425 | -
propanoyl-CoA:phosphate propanoyltransferase | CoA + propanoyl phosphate <=> propionyl-CoA(4-) + phosphate | intracellular | 2.3.1.8, 2.3.1.n10 | B649_05430 | -
2-oxobutanoate:ferredoxin 2-oxidoreductase (CoA-propanoylating) | 2 H(+) + CO(2) + 2 reduced ferredoxin + propionyl-CoA(4-) <=> CoA + 2-oxobutanoate + 2 oxidized ferredoxin | intracellular | 1.2.7.1, 1.2.7.2 | B649_11040 or B649_11045 or B649_11050 or B649_11055 | -
Succinate:CoA ligase (ADP-forming) | ADP + phosphate + succinyl-CoA(5-) <=> CoA + succinate(2-) + ATP | intracellular | 6.2.1.4, 6.2.1.5 | B649_06110 or B649_06115 | -
Succinate:CoA ligase (GDP-forming) | H(+) + CoA + succinate(2-) + GTP <=> GDP(2-) + phosphate + succinyl-CoA(5-) | intracellular | 6.2.1.4 | B649_06110 or B649_06115 | -